Peptidoglycan biosynthesis in Nakamurella panacisegetis

Class: Cell wall biogenesis. Proteins placed by automatic annotation (unreviewed entries).

Member: D-alanine--D-alanine ligase (EC 6.3.2.4). Genes: ddl (SAMN04515671_0243, A0A1H0HWE5), ddl (SAMN04515671_1539, A0A1H0L552)
  2 D-alanine + ATP = D-alanyl-D-alanine + ADP + phosphate + H(+) [RHEA:11224]
Member: UDP-N-acetylmuramate dehydrogenase (EC 1.3.1.98). Genes: murB (SAMN04515671_0906, A0A1H0JGK2)
  UDP-N-acetyl-alpha-D-muramate + NADP(+) = UDP-N-acetyl-3-O-(1-carboxyvinyl)-alpha-D-glucosamine + NADPH + H(+) [RHEA:12248]
Member: UDP-N-acetylmuramoyl-L-alanine--D-glutamate ligase (EC 6.3.2.9). Genes: murD (SAMN04515671_1780, A0A1H0LSH1)
  UDP-N-acetyl-alpha-D-muramoyl-L-alanine + D-glutamate + ATP = UDP-N-acetyl-alpha-D-muramoyl-L-alanyl-D-glutamate + ADP + phosphate + H(+) [RHEA:16429]
Member: UDP-N-acetylglucosamine 1-carboxyvinyltransferase (EC 2.5.1.7). Genes: murA (SAMN04515671_4205, A0A1H0SNT1)
  phosphoenolpyruvate + UDP-N-acetyl-alpha-D-glucosamine = UDP-N-acetyl-3-O-(1-carboxyvinyl)-alpha-D-glucosamine + phosphate [RHEA:18681]
Member: UDP-N-acetylmuramate--L-alanine ligase (EC 6.3.2.8). Genes: murC (SAMN04515671_3024, A0A1H0Q9V8)
  UDP-N-acetyl-alpha-D-muramate + L-alanine + ATP = UDP-N-acetyl-alpha-D-muramoyl-L-alanine + ADP + phosphate + H(+) [RHEA:23372]
Member: UDP-N-acetylmuramoyl-L-alanyl-D-glutamate--2,6-diaminopimelate ligase (EC 6.3.2.13). Genes: murE (SAMN04515671_3019, A0A1H0QA78)
  UDP-N-acetyl-alpha-D-muramoyl-L-alanyl-D-glutamate + meso-2,6-diaminopimelate + ATP = UDP-N-acetyl-alpha-D-muramoyl-L-alanyl-gamma-D-glutamyl-meso-2,6-diaminopimelate + ADP + phosphate + H(+) [RHEA:23676]
Member: UDP-N-acetylmuramoyl-tripeptide--D-alanyl-D-alanine ligase (EC 6.3.2.10). Genes: murF (SAMN04515671_3020, A0A1H0Q8A0)
  D-alanyl-D-alanine + UDP-N-acetyl-alpha-D-muramoyl-L-alanyl-gamma-D-glutamyl-meso-2,6-diaminopimelate + ATP = UDP-N-acetyl-alpha-D-muramoyl-L-alanyl-gamma-D-glutamyl-meso-2,6-diaminopimeloyl-D-alanyl-D-alanine + ADP + phosphate + H(+) [RHEA:28374]
Member: phospho-N-acetylmuramoyl-pentapeptide-transferase (EC 2.7.8.13). Genes: mraY (SAMN04515671_2660, A0A1H0P7K5), mraY (SAMN04515671_3021, A0A1H0Q8L1)
  UDP-N-acetyl-alpha-D-muramoyl-L-alanyl-gamma-D-glutamyl-meso-2,6-diaminopimeloyl-D-alanyl-D-alanine + di-trans,octa-cis-undecaprenyl phosphate = di-trans,octa-cis-undecaprenyl diphospho-N-acetyl-alpha-D-muramoyl-L-alanyl-D-glutamyl-meso-2,6-diaminopimeloyl-D-alanyl-D-alanine + UMP [RHEA:28386]
Member: undecaprenyldiphospho-muramoylpentapeptide beta-N-acetylglucosaminyltransferase (EC 2.4.1.227). Genes: murG (SAMN04515671_3023, A0A1H0Q8S6)
  di-trans,octa-cis-undecaprenyl diphospho-N-acetyl-alpha-D-muramoyl-L-alanyl-D-glutamyl-meso-2,6-diaminopimeloyl-D-alanyl-D-alanine + UDP-N-acetyl-alpha-D-glucosamine = di-trans,octa-cis-undecaprenyl diphospho-[N-acetyl-alpha-D-glucosaminyl-(1->4)]-N-acetyl-alpha-D-muramoyl-L-alanyl-D-glutamyl-meso-2,6-diaminopimeloyl-D-alanyl-D-alanine + UDP + H(+) [RHEA:31227]
Member: UDP-N-acetyl-alpha-D-muramoyl-L-alanyl-L-glutamate epimerase (EC 5.1.1.23). Genes: murL (SAMN04515671_1781, A0A1H0LS33)
  UDP-N-acetyl-alpha-D-muramoyl-L-alanyl-L-glutamate + ATP + H2O = UDP-N-acetyl-alpha-D-muramoyl-L-alanyl-D-glutamate + AMP + diphosphate + H(+) [RHEA:58812]
Other members. Genes: SAMN04515671_0373 (A0A1H0I5U6), SAMN04515671_0810 (A0A1H0J7D3), SAMN04515671_0905 (A0A1H0JG31), SAMN04515671_2533 (A0A1H0NYD9), SAMN04515671_3207 (A0A1H0QQS0), SAMN04515671_4349 (A0A1H0SXB3), SAMN04515671_4542 (A0A1H0T991)
